KBase model GCF_000017845.1: One carbon pool by folate
Organism: Crocosphaera subtropica ATCC 51142
6 reactions and 3 genes.
The model file names no subsystems; reactions are grouped by the subsystem or pathway that their identifiers have in BiGG, VMH, KEGG or MetaCyc, so a group may be only a fragment of its pathway.

- NADP + 5-Methyltetrahydrofolate <-> NADPH + H+ + 5-10-Methylenetetrahydrofolate in the cytosol. 5-methyltetrahydrofolate:NADP+ oxidoreductase (EC 1.5.1.20), encoded by CCE_RS16690. KEGG R01224.
- NADP + 5-10-Methylenetetrahydrofolate <-> NADPH + 5-10-Methenyltetrahydrofolate in the cytosol. 5,10-methylenetetrahydrofolate:NADP+ oxidoreductase (EC 1.5.1.5), encoded by CCE_RS03875. KEGG R01220.
- H2O + 5-10-Methenyltetrahydrofolate <-> H+ + 10-Formyltetrahydrofolate in the cytosol. 5,10-Methenyltetrahydrofolate 5-hydrolase(decyclizing) (EC 3.5.4.9), encoded by CCE_RS03875. KEGG R01655.
- NAD + 5-Methyltetrahydrofolate <-> NADH + H+ + 5-10-Methylenetetrahydrofolate in the cytosol. 5-methyltetrahydrofolate:NAD+ oxidoreductase (EC 1.5.1.20), encoded by CCE_RS16690. KEGG R07168.
- ATP + 5-Formyltetrahydrofolate -> ADP + Phosphate + 5-10-Methenyltetrahydrofolate in the cytosol. 5-Formyltetrahydrofolate cyclo-ligase (ADP-forming) (EC 6.3.3.2), encoded by CCE_RS13925. KEGG R02301.
- NADPH + H+ + Dihydrofolate -> NADP + Tetrahydrofolate in the cytosol. 5,6,7,8-Tetrahydrofolate:NADP+ oxidoreductase (EC 1.5.1.3), no gene assigned. KEGG R00939.

Genes: CCE_RS16690, CCE_RS03875, CCE_RS13925